Organism: Populus trichocarpa
Source: MapMan bin assignment (PLAZA 5.0)

Genes assigned to this bin (13):
LOC18095228, LOC18103569, LOC18107070, LOC7462998, LOC7465590, LOC7467101, LOC7474442, LOC7480462, LOC7485626, LOC7488016, LOC7494705, LOC7496853, LOC7497834

MapMan bin: Chromatin organisation > chromatin structure > DNA bending > architectural protein (HMG-B)
Identifier: 12.1.3.1
Parent bin: Chromatin organisation > chromatin structure > DNA bending
